Organism: Seonamhaeicola marinus. Proteins placed by automatic annotation (unreviewed entries).

Member: UDP-3-O-(3-hydroxymyristoyl)glucosamine N-acyltransferase (EC 2.3.1.191). Genes: lpxD (FUA24_20295, A0A5D0HKI2)
  a UDP-3-O-[(3R)-3-hydroxyacyl]-alpha-D-glucosamine + a (3R)-hydroxyacyl-[ACP] = a UDP-2-N,3-O-bis[(3R)-3-hydroxyacyl]-alpha-D-glucosamine + holo-[ACP] + H(+) [RHEA:53836]

Pathway: LPS lipid A biosynthesis (bacterial outer membrane biogenesis) in Seonamhaeicola marinus.
